# Chromatin organisation > DNA methylation > RNA-directed DNA methylation (RdDM) pathway > DNA methylation accessory complex (DDR) > component DRD1

Organism: Lonicera japonica
Source: MapMan bin assignment (PLAZA 5.0)

Genes assigned to this bin (1):
- Lj5A193T102

Identifier: 12.5.1.14.1
Parent bin: Chromatin organisation > DNA methylation > RNA-directed DNA methylation (RdDM) pathway > DNA methylation accessory complex (DDR)
